EMBL GEMs Photobacterium gaetbulicola Gung47: Glycerophospholipid metabolism
Organism: Photobacterium gaetbulicola Gung47
140 reactions and 24 genes.
The model file names no subsystems; reactions are grouped by the subsystem or pathway that their identifiers have in BiGG, VMH, KEGG or MetaCyc, so a group may be only a fragment of its pathway.

reaction | equation | compartment | EC | gene rule | PMID
Acyl-(acyl carrier protein):phosphate acyltransferase (C12:0) | Dodecanoyl-ACP (n-C12:0ACP) + H+ + Phosphate => Acyl carrier protein + Dodecanoly-phosphate (n-C12:0) | cytosol | - | WP_007467184.1 and WP_082060651.1 | -
Acyl-phosphate:glycerol-3-phosphate acyltransferase (C12:0) | Dodecanoly-phosphate (n-C12:0) + Glycerol 3-phosphate => 1-dodecanoyl-sn-glycerol 3-phosphate + H+ + Phosphate | cytosol | - | WP_044624274.1 | -
1-tetradecanoyl-sn-glycerol 3-phosphate O-acyltransferase (n-C12:0) | 1-dodecanoyl-sn-glycerol 3-phosphate + Dodecanoyl-ACP (n-C12:0ACP) => Acyl carrier protein + 1,2-didodecanoyl-sn-glycerol 3-phosphate | cytosol | 2.3.1.51 | WP_039456211.1 or WP_044620858.1 | -
CDP-diacylglycerol synthetase (n-C12:0) | CTP + H+ + 1,2-didodecanoyl-sn-glycerol 3-phosphate => CDP-1,2-didodecanoylglycerol + Diphosphate | cytosol | 2.7.7.41 | WP_082060573.1 | -
Phosphatidylglycerol synthase (n-C12:0) | CDP-1,2-didodecanoylglycerol + Glycerol 3-phosphate => CMP + H+ + Phosphatidylglycerophosphate (didodecanoyl, n-C12:0) | cytosol | 2.7.8.5 | WP_044622998.1 | -
Phosphatidylglycerol phosphate phosphatase (n-C14:0) | H2O + Phosphatidylglycerophosphate (didodecanoyl, n-C12:0) => Phosphatidylglycerol (didodecanoyl, n-C12:0) + Phosphate | cytosol | 3.1.3.27 | WP_044624071.1 or WP_082060693.1 | -
Phosphatidylserine syntase (n-C12:0) | CDP-1,2-didodecanoylglycerol + L-Serine => CMP + H+ + Phosphatidylserine (didodecanoyl, n-C12:0) | cytosol | 2.7.8.8 | WP_039463756.1 | -
Phosphatidylserine decarboxylase (n-C12:0) | H+ + Phosphatidylserine (didodecanoyl, n-C12:0) => CO2 + Phosphatidylethanolamine (didodecanoyl, n-C12:0) | cytosol | 4.1.1.65 | WP_044624330.1 | -
Acylphosphatase (C12:0) | Dodecanoly-phosphate (n-C12:0) + H2O => Dodecanoate (n-C12:0) + 2 H+ + Phosphate | cytosol | - | WP_044623603.1 | -
2-acyl-glycerophospho-ethanolamine acyltransferase (n-C12:0) | 2-Acyl-sn-glycero-3-phosphoethanolamine (n-C12:0) + ATP + Dodecanoate (n-C12:0) => AMP + Phosphatidylethanolamine (didodecanoyl, n-C12:0) + Diphosphate | cytosol | - | WP_044623895.1 | -
Acyl-(acyl carrier protein):phosphate acyltransferase (C14:0) | H+ + Myristoyl-ACP (n-C14:0ACP) + Phosphate => Acyl carrier protein + Tetradecanoyl-phosphate (n-C14:0) | cytosol | - | WP_007467184.1 and WP_082060651.1 | -
Acyl-phosphate:glycerol-3-phosphate acyltransferase (C14:0) | Glycerol 3-phosphate + Tetradecanoyl-phosphate (n-C14:0) => 1-tetradecanoyl-sn-glycerol 3-phosphate + H+ + Phosphate | cytosol | - | WP_044624274.1 | -
1-tetradecanoyl-sn-glycerol 3-phosphate O-acyltransferase (n-C14:0) | 1-tetradecanoyl-sn-glycerol 3-phosphate + Myristoyl-ACP (n-C14:0ACP) => Acyl carrier protein + 1,2-ditetradecanoyl-sn-glycerol 3-phosphate | cytosol | 2.3.1.51 | WP_039456211.1 or WP_044620858.1 | -
CDP-diacylglycerol synthetase (n-C14:0) | CTP + H+ + 1,2-ditetradecanoyl-sn-glycerol 3-phosphate => CDP-1,2-ditetradecanoylglycerol + Diphosphate | cytosol | 2.7.7.41 | WP_082060573.1 | -
Phosphatidylglycerol synthase (n-C14:0) | CDP-1,2-ditetradecanoylglycerol + Glycerol 3-phosphate => CMP + H+ + Phosphatidylglycerophosphate (ditetradecanoyl, n-C14:0) | cytosol | - | WP_044622998.1 | -
Phosphatidylglycerol phosphate phosphatase (n-C14:0) | H2O + Phosphatidylglycerophosphate (ditetradecanoyl, n-C14:0) => Phosphatidylglycerol (ditetradecanoyl, n-C14:0) + Phosphate | cytosol | - | WP_044624071.1 or WP_082060693.1 | -
Phosphatidylserine syntase (n-C14:0) | CDP-1,2-ditetradecanoylglycerol + L-Serine => CMP + H+ + Phosphatidylserine (ditetradecanoyl, n-C14:0) | cytosol | - | WP_039463756.1 | -
Phosphatidylserine decarboxylase (n-C14:0) | H+ + Phosphatidylserine (ditetradecanoyl, n-C14:0) => CO2 + Phosphatidylethanolamine (ditetradecanoyl, n-C14:0) | cytosol | - | WP_044624330.1 | -
Acylphosphatase (C14:0) | H2O + Tetradecanoyl-phosphate (n-C14:0) => 2 H+ + Phosphate + Tetradecanoate (n-C14:0) | cytosol | - | WP_044623603.1 | -
2-acyl-glycerophospho-ethanolamine acyltransferase (n-C14:0) | 2-Acyl-sn-glycero-3-phosphoethanolamine (n-C14:0) + ATP + Tetradecanoate (n-C14:0) => AMP + Phosphatidylethanolamine (ditetradecanoyl, n-C14:0) + Diphosphate | cytosol | - | WP_044623895.1 | -
Acyl-(acyl carrier protein):phosphate acyltransferase (C14:1) | H+ + Phosphate + Cis-tetradec-7-enoyl-[acyl-carrier protein] (n-C14:1) => Acyl carrier protein + Tetradecanoyl-phosphate (n-C14:1) | cytosol | - | WP_007467184.1 and WP_082060651.1 | -
Acyl-phosphate:glycerol-3-phosphate acyltransferase (C14:1) | Glycerol 3-phosphate + Tetradecanoyl-phosphate (n-C14:1) => 1-tetradec-7-enoyl-sn-glycerol 3-phosphate + H+ + Phosphate | cytosol | - | WP_044624274.1 | -
1-tetradec-7-enoyl-sn-glycerol 3-phosphate O-acyltransferase (n-C14:1) | 1-tetradec-7-enoyl-sn-glycerol 3-phosphate + Cis-tetradec-7-enoyl-[acyl-carrier protein] (n-C14:1) => Acyl carrier protein + 1,2-ditetradec-7-enoyl-sn-glycerol 3-phosphate | cytosol | 2.3.1.51 | WP_039456211.1 or WP_044620858.1 | -
CDP-diacylglycerol synthetase (n-C14:1) | CTP + H+ + 1,2-ditetradec-7-enoyl-sn-glycerol 3-phosphate => CDP-1,2-ditetradec-7-enoylglycerol + Diphosphate | cytosol | 2.7.7.41 | WP_082060573.1 | -
Phosphatidylglycerol synthase (n-C14:1) | CDP-1,2-ditetradec-7-enoylglycerol + Glycerol 3-phosphate => CMP + H+ + Phosphatidylglycerophosphate (ditetradec-7-enoyl, n-C14:1) | cytosol | - | WP_044622998.1 | -
Phosphatidylglycerol phosphate phosphatase (n-C14:1) | H2O + Phosphatidylglycerophosphate (ditetradec-7-enoyl, n-C14:1) => Phosphatidylglycerol (ditetradec-7-enoyl, n-C14:1) + Phosphate | cytosol | - | WP_044624071.1 or WP_082060693.1 | -
Phosphatidylserine syntase (n-C14:1) | CDP-1,2-ditetradec-7-enoylglycerol + L-Serine => CMP + H+ + Phosphatidylserine (ditetradec-7-enoyl, n-C14:1) | cytosol | - | WP_039463756.1 | -
Phosphatidylserine decarboxylase (n-C14:1) | H+ + Phosphatidylserine (ditetradec-7-enoyl, n-C14:1) => CO2 + Phosphatidylethanolamine (ditetradec-7-enoyl, n-C14:1) | cytosol | - | WP_044624330.1 | -
Acylphosphatase (C14:1) | H2O + Tetradecanoyl-phosphate (n-C14:1) => 2 H+ + Phosphate + Tetradecenoate (n-C14:1) | cytosol | - | WP_044623603.1 | -
2-acyl-glycerophospho-ethanolamine acyltransferase (n-C14:1) | 2-Acyl-sn-glycero-3-phosphoethanolamine (n-C14:1) + ATP + Tetradecenoate (n-C14:1) => AMP + Phosphatidylethanolamine (ditetradec-7-enoyl, n-C14:1) + Diphosphate | cytosol | - | WP_044623895.1 | -
Acyl-(acyl carrier protein):phosphate acyltransferase (C16:0) | H+ + Palmitoyl-ACP (n-C16:0ACP) + Phosphate => Acyl carrier protein + Hexadecanoyl-phosphate (n-C16:0) | cytosol | - | WP_007467184.1 and WP_082060651.1 | -
Acyl-phosphate:glycerol-3-phosphate acyltransferase (C16:0) | Glycerol 3-phosphate + Hexadecanoyl-phosphate (n-C16:0) => 1-hexadecanoyl-sn-glycerol 3-phosphate + H+ + Phosphate | cytosol | - | WP_044624274.1 | -
1-hexadecanoyl-sn-glycerol 3-phosphate O-acyltransferase (n-C16:0) | 1-hexadecanoyl-sn-glycerol 3-phosphate + Palmitoyl-ACP (n-C16:0ACP) => Acyl carrier protein + 1,2-dihexadecanoyl-sn-glycerol 3-phosphate | cytosol | 2.3.1.51 | WP_039456211.1 or WP_044620858.1 | -
CDP-diacylglycerol synthetase (n-C16:0) | CTP + H+ + 1,2-dihexadecanoyl-sn-glycerol 3-phosphate => CDP-1,2-dihexadecanoylglycerol + Diphosphate | cytosol | 2.7.7.41 | WP_082060573.1 | -
Phosphatidylglycerol synthase (n-C16:0) | CDP-1,2-dihexadecanoylglycerol + Glycerol 3-phosphate => CMP + H+ + Phosphatidylglycerophosphate (dihexadecanoyl, n-C16:0) | cytosol | 2.7.8.5 | WP_044622998.1 | -
Phosphatidylglycerol phosphate phosphatase (n-C16:0) | H2O + Phosphatidylglycerophosphate (dihexadecanoyl, n-C16:0) => Phosphatidylglycerol (dihexadecanoyl, n-C16:0) + Phosphate | cytosol | 3.1.3.27 | WP_044624071.1 or WP_082060693.1 | -
Phosphatidylserine syntase (n-C16:0) | CDP-1,2-dihexadecanoylglycerol + L-Serine => CMP + H+ + Phosphatidylserine (dihexadecanoyl, n-C16:0) | cytosol | 2.7.8.8 | WP_039463756.1 | -
Phosphatidylserine decarboxylase (n-C16:0) | H+ + Phosphatidylserine (dihexadecanoyl, n-C16:0) => CO2 + Phosphatidylethanolamine (dihexadecanoyl, n-C16:0) | cytosol | 4.1.1.65 | WP_044624330.1 | -
Acylphosphatase (C16:0) | H2O + Hexadecanoyl-phosphate (n-C16:0) => 2 H+ + Hexadecanoate (n-C16:0) + Phosphate | cytosol | - | WP_044623603.1 | -
2-acyl-glycerophospho-ethanolamine acyltransferase (n-C16:0) | 2-Acyl-sn-glycero-3-phosphoethanolamine (n-C16:0) + ATP + Hexadecanoate (n-C16:0) => AMP + Phosphatidylethanolamine (dihexadecanoyl, n-C16:0) + Diphosphate | cytosol | 2.3.1.40 | WP_044623895.1 | -
Acyl-(acyl carrier protein):phosphate acyltransferase (C16:1) | H+ + Cis-hexadec-9-enoyl-[acyl-carrier protein] (n-C16:1) + Phosphate => Acyl carrier protein + Hexadecanoyl-phosphate (n-C16:1) | cytosol | - | WP_007467184.1 and WP_082060651.1 | -
Acyl-phosphate:glycerol-3-phosphate acyltransferase (C16:1) | Glycerol 3-phosphate + Hexadecanoyl-phosphate (n-C16:1) => 1-hexadec-9-enoyl-sn-glycerol 3-phosphate + H+ + Phosphate | cytosol | - | WP_044624274.1 | -
1-hexadec-7-enoyl-sn-glycerol 3-phosphate O-acyltransferase (n-C16:1) | 1-hexadec-9-enoyl-sn-glycerol 3-phosphate + Cis-hexadec-9-enoyl-[acyl-carrier protein] (n-C16:1) => Acyl carrier protein + 1,2-dihexadec-9-enoyl-sn-glycerol 3-phosphate | cytosol | 2.3.1.51 | WP_039456211.1 or WP_044620858.1 | -
CDP-diacylglycerol synthetase (n-C16:1) | CTP + H+ + 1,2-dihexadec-9-enoyl-sn-glycerol 3-phosphate => CDP-1,2-dihexadec-9-enoylglycerol + Diphosphate | cytosol | 2.7.7.41 | WP_082060573.1 | -
Phosphatidylglycerol synthase (n-C16:1) | CDP-1,2-dihexadec-9-enoylglycerol + Glycerol 3-phosphate => CMP + H+ + Phosphatidylglycerophosphate (dihexadec-9-enoyl, n-C16:1) | cytosol | 2.7.8.5 | WP_044622998.1 | -
Phosphatidylglycerol phosphate phosphatase (n-C16:1) | H2O + Phosphatidylglycerophosphate (dihexadec-9-enoyl, n-C16:1) => Phosphatidylglycerol (dihexadec-9-enoyl, n-C16:1) + Phosphate | cytosol | 3.1.3.27 | WP_044624071.1 or WP_082060693.1 | -
Phosphatidylserine syntase (n-C16:1) | CDP-1,2-dihexadec-9-enoylglycerol + L-Serine => CMP + H+ + Phosphatidylserine (dihexadec-9-enoyl, n-C16:1) | cytosol | 2.7.8.8 | WP_039463756.1 | -
Phosphatidylserine decarboxylase (n-C16:1) | H+ + Phosphatidylserine (dihexadec-9-enoyl, n-C16:1) => CO2 + Phosphatidylethanolamine (dihexadec-9enoyl, n-C16:1) | cytosol | 4.1.1.65 | WP_044624330.1 | -
Acylphosphatase (C16:1) | H2O + Hexadecanoyl-phosphate (n-C16:1) => 2 H+ + Hexadecenoate (n-C16:1) + Phosphate | cytosol | - | WP_044623603.1 | -
2-acyl-glycerophospho-ethanolamine acyltransferase (n-C16:1) | 2-Acyl-sn-glycero-3-phosphoethanolamine (n-C16:1) + ATP + Hexadecenoate (n-C16:1) => AMP + Phosphatidylethanolamine (dihexadec-9enoyl, n-C16:1) + Diphosphate | cytosol | - | WP_044623895.1 | -
Acyl-(acyl carrier protein):phosphate acyltransferase (C18:0) | H+ + Octadecanoyl-ACP (n-C18:0ACP) + Phosphate => Acyl carrier protein + Octadecanoyl-phosphate (n-C18:0) | cytosol | - | WP_007467184.1 and WP_082060651.1 | -
Acyl-phosphate:glycerol-3-phosphate acyltransferase (C18:0) | Glycerol 3-phosphate + Octadecanoyl-phosphate (n-C18:0) => 1-octadecanoyl-sn-glycerol 3-phosphate + H+ + Phosphate | cytosol | - | WP_044624274.1 | -
1-octadecanoyl-sn-glycerol 3-phosphate O-acyltransferase (n-C18:0) | 1-octadecanoyl-sn-glycerol 3-phosphate + Octadecanoyl-ACP (n-C18:0ACP) => Acyl carrier protein + 1,2-dioctadecanoyl-sn-glycerol 3-phosphate | cytosol | 2.3.1.51 | WP_039456211.1 or WP_044620858.1 | -
CDP-diacylglycerol synthetase (n-C18:0) | CTP + H+ + 1,2-dioctadecanoyl-sn-glycerol 3-phosphate => CDP-1,2-dioctadecanoylglycerol + Diphosphate | cytosol | 2.7.7.41 | WP_082060573.1 | -
Phosphatidylglycerol synthase (n-C18:0) | CDP-1,2-dioctadecanoylglycerol + Glycerol 3-phosphate => CMP + H+ + Phosphatidylglycerophosphate (dioctadecanoyl, n-C18:0) | cytosol | 2.7.8.5 | WP_044622998.1 | -
Phosphatidylglycerol phosphate phosphatase (n-C18:0) | H2O + Phosphatidylglycerophosphate (dioctadecanoyl, n-C18:0) => Phosphatidylglycerol (dioctadecanoyl, n-C18:0) + Phosphate | cytosol | 3.1.3.27 | WP_044624071.1 or WP_082060693.1 | -
Phosphatidylserine syntase (n-C18:0) | CDP-1,2-dioctadecanoylglycerol + L-Serine => CMP + H+ + Phosphatidylserine (dioctadecanoyl, n-C18:0) | cytosol | 2.7.8.8 | WP_039463756.1 | -
Phosphatidylserine decarboxylase (n-C18:0) | H+ + Phosphatidylserine (dioctadecanoyl, n-C18:0) => CO2 + Phosphatidylethanolamine (dioctadecanoyl, n-C18:0) | cytosol | 4.1.1.65 | WP_044624330.1 | -
Acylphosphatase (C18:0) | H2O + Octadecanoyl-phosphate (n-C18:0) => 2 H+ + Octadecanoate (n-C18:0) + Phosphate | cytosol | - | WP_044623603.1 | -
2-acyl-glycerophospho-ethanolamine acyltransferase (n-C18:0) | 2-Acyl-sn-glycero-3-phosphoethanolamine (n-C18:0) + ATP + Octadecanoate (n-C18:0) => AMP + Phosphatidylethanolamine (dioctadecanoyl, n-C18:0) + Diphosphate | cytosol | 2.3.1.40 | WP_044623895.1 | -
Acyl-(acyl carrier protein):phosphate acyltransferase (C18:1) | H+ + Cis-octadec-11-enoyl-[acyl-carrier protein] (n-C18:1) + Phosphate => Acyl carrier protein + Octadecanoyl-phosphate (n-C18:1) | cytosol | - | WP_007467184.1 and WP_082060651.1 | -
Acyl-phosphate:glycerol-3-phosphate acyltransferase (C18:1) | Glycerol 3-phosphate + Octadecanoyl-phosphate (n-C18:1) => 1-octadec-11-enoyl-sn-glycerol 3-phosphate + H+ + Phosphate | cytosol | - | WP_044624274.1 | -
1-octadec-7-enoyl-sn-glycerol 3-phosphate O-acyltransferase (n-C18:1) | 1-octadec-11-enoyl-sn-glycerol 3-phosphate + Cis-octadec-11-enoyl-[acyl-carrier protein] (n-C18:1) => Acyl carrier protein + 1,2-dioctadec-11-enoyl-sn-glycerol 3-phosphate | cytosol | 2.3.1.51 | WP_039456211.1 or WP_044620858.1 | -
CDP-diacylglycerol synthetase (n-C18:1) | CTP + H+ + 1,2-dioctadec-11-enoyl-sn-glycerol 3-phosphate => CDP-1,2-dioctadec-11-enoylglycerol + Diphosphate | cytosol | 2.7.7.41 | WP_082060573.1 | -
Phosphatidylglycerol synthase (n-C18:1) | CDP-1,2-dioctadec-11-enoylglycerol + Glycerol 3-phosphate => CMP + H+ + Phosphatidylglycerophosphate (dioctadec-11-enoyl, n-C18:1) | cytosol | 2.7.8.5 | WP_044622998.1 | -
Phosphatidylglycerol phosphate phosphatase (n-C18:1) | H2O + Phosphatidylglycerophosphate (dioctadec-11-enoyl, n-C18:1) => Phosphatidylglycerol (dioctadec-11-enoyl, n-C18:1) + Phosphate | cytosol | 3.1.3.27 | WP_044624071.1 or WP_082060693.1 | -
Phosphatidylserine syntase (n-C18:1) | CDP-1,2-dioctadec-11-enoylglycerol + L-Serine => CMP + H+ + Phosphatidylserine (dioctadec-11-enoyl, n-C18:1) | cytosol | 2.7.8.8 | WP_039463756.1 | -
Phosphatidylserine decarboxylase (n-C18:1) | H+ + Phosphatidylserine (dioctadec-11-enoyl, n-C18:1) => CO2 + Phosphatidylethanolamine (dioctadec-11-enoyl, n-C18:1) | cytosol | 4.1.1.65 | WP_044624330.1 | -
Acylphosphatase (C18:1) | H2O + Octadecanoyl-phosphate (n-C18:1) => 2 H+ + Octadecenoate (n-C18:1) + Phosphate | cytosol | - | WP_044623603.1 | -
2-acyl-glycerophospho-ethanolamine acyltransferase (n-C18:1) | 2-Acyl-sn-glycero-3-phosphoethanolamine (n-C18:1) + ATP + Octadecenoate (n-C18:1) => AMP + Phosphatidylethanolamine (dioctadec-11-enoyl, n-C18:1) + Diphosphate | cytosol | - | WP_044623895.1 | -
Glycerophosphodiester phosphodiesterase (Glycerophosphocholine) | Sn-Glycero-3-phosphocholine + H2O => Choline + Glycerol 3-phosphate + H+ | cytosol | 3.1.4.46 | WP_044620671.1 or WP_044621037.1 or WP_044622832.1 or WP_044624548.1 | -
Glycerol-3-phosphate acyltransferase (C12:0) | Dodecanoyl-ACP (n-C12:0ACP) + Glycerol 3-phosphate => 1-dodecanoyl-sn-glycerol 3-phosphate + Acyl carrier protein | cytosol | 2.3.1.15 | WP_044622290.1 or (WP_007467184.1 and WP_044622290.1) | -
Glycerol-3-phosphate acyltransferase (C14:0) | Glycerol 3-phosphate + Myristoyl-ACP (n-C14:0ACP) => 1-tetradecanoyl-sn-glycerol 3-phosphate + Acyl carrier protein | cytosol | 2.3.1.15 | WP_044622290.1 or (WP_007467184.1 and WP_044622290.1) | -
Glycerol-3-phosphate acyltransferase (C14:1) | Glycerol 3-phosphate + Cis-tetradec-7-enoyl-[acyl-carrier protein] (n-C14:1) => 1-tetradec-7-enoyl-sn-glycerol 3-phosphate + Acyl carrier protein | cytosol | 2.3.1.15 | WP_044622290.1 or (WP_007467184.1 and WP_044622290.1) | -
Glycerol-3-phosphate acyltransferase (C16:0) | Glycerol 3-phosphate + Palmitoyl-ACP (n-C16:0ACP) => 1-hexadecanoyl-sn-glycerol 3-phosphate + Acyl carrier protein | cytosol | 2.3.1.15 | WP_044622290.1 or (WP_007467184.1 and WP_044622290.1) | -
Glycerol-3-phosphate acyltransferase (C16:1) | Glycerol 3-phosphate + Cis-hexadec-9-enoyl-[acyl-carrier protein] (n-C16:1) => 1-hexadec-9-enoyl-sn-glycerol 3-phosphate + Acyl carrier protein | cytosol | 2.3.1.15 | WP_044622290.1 or (WP_007467184.1 and WP_044622290.1) | -
Glycerol-3-phosphate acyltransferase (C18:0) | Glycerol 3-phosphate + Octadecanoyl-ACP (n-C18:0ACP) => 1-octadecanoyl-sn-glycerol 3-phosphate + Acyl carrier protein | cytosol | 2.3.1.15 | WP_044622290.1 or (WP_007467184.1 and WP_044622290.1) | -
Glycerol-3-phosphate acyltransferase (C18:1) | Glycerol 3-phosphate + Cis-octadec-11-enoyl-[acyl-carrier protein] (n-C18:1) => 1-octadec-11-enoyl-sn-glycerol 3-phosphate + Acyl carrier protein | cytosol | 2.3.1.15 | WP_044622290.1 or (WP_007467184.1 and WP_044622290.1) | -
Glycerol-3-phosphate dehydrogenase (NAD) | Glycerol 3-phosphate + Nicotinamide adenine dinucleotide <=> Dihydroxyacetone phosphate + H+ + Nicotinamide adenine dinucleotide - reduced | cytosol | 1.1.1.94 | WP_044621304.1 | -
Glycerol-3-phosphate dehydrogenase (NADP) | Dihydroxyacetone phosphate + H+ + Nicotinamide adenine dinucleotide phosphate - reduced => Glycerol 3-phosphate + Nicotinamide adenine dinucleotide phosphate | cytosol | 1.1.1.94 | WP_044622337.1 | -
Glycerophosphodiester phosphodiesterase (Glycerophosphocholine) | Sn-Glycero-3-phosphocholine + H2O => Choline + Glycerol 3-phosphate + H+ | periplasm | 3.1.4.46 | WP_044622832.1 | -
Glycerophosphodiester phosphodiesterase (Glycerophosphoserine) | Glycerophosphoserine + H2O => Glycerol 3-phosphate + H+ + L-Serine | cytosol | 3.1.4.46 | WP_044620671.1 or WP_044621037.1 or WP_044622832.1 or WP_044624548.1 | -
Glycerophosphodiester phosphodiesterase (Glycerophosphoserine) | Glycerophosphoserine + H2O => Glycerol 3-phosphate + H+ + L-Serine | periplasm | 3.1.4.46 | WP_044622832.1 | -
Glycerophosphodiester phosphodiesterase (Glycerophosphoglycerol) | Glycerophosphoglycerol + H2O => Glycerol + Glycerol 3-phosphate + H+ | cytosol | 3.1.4.46 | WP_044620671.1 or WP_044621037.1 or WP_044622832.1 or WP_044624548.1 | -
Glycerophosphodiester phosphodiesterase (Glycerophosphoglycerol) | Glycerophosphoglycerol + H2O => Glycerol + Glycerol 3-phosphate + H+ | periplasm | 3.1.4.46 | WP_044622832.1 | -
Cardiolipin synthase (periplasmic, n-C12:0) | 2 Phosphatidylglycerol (didodecanoyl, n-C12:0) <=> Cardiolipin (tetradodecanoyl, n-C12:0) + Glycerol | periplasm | - | WP_044623235.1 or WP_044623876.1 | -
Cardiolipin hydrolase (periplasm, n-C12:0) | Cardiolipin (tetradodecanoyl, n-C12:0) + H2O => H+ + 1,2-didodecanoyl-sn-glycerol 3-phosphate + Phosphatidylglycerol (didodecanoyl, n-C12:0) | periplasm | - | - | -
Phospholipase A2 (phosphatidate, n-C12:0) (periplasm) | H2O + 1,2-didodecanoyl-sn-glycerol 3-phosphate => 1-dodecanoyl-sn-glycerol 3-phosphate + Dodecanoate (n-C12:0) + H+ | periplasm | 3.1.1.4 | - | -
Lysophospholipase L1 (2-acylglycerophosphotidate, n-C12:0) (periplasm) | 1-dodecanoyl-sn-glycerol 3-phosphate + H2O => Dodecanoate (n-C12:0) + Glycerol 3-phosphate + H+ | periplasm | 3.1.1.5 | WP_044622660.1 | -
Cardiolipin synthase (periplasmic, n-C14:0) | 2 Phosphatidylglycerol (ditetradecanoyl, n-C14:0) <=> Cardiolipin (tetratetradecanoyl, n-C14:0) + Glycerol | periplasm | - | WP_044623235.1 or WP_044623876.1 | -
Cardiolipin hydrolase (periplasm, n-C14:0) | Cardiolipin (tetratetradecanoyl, n-C14:0) + H2O => H+ + 1,2-ditetradecanoyl-sn-glycerol 3-phosphate + Phosphatidylglycerol (ditetradecanoyl, n-C14:0) | periplasm | - | - | -
Phospholipase A2 (phosphatidate, n-C14:0) (periplasm) | H2O + 1,2-ditetradecanoyl-sn-glycerol 3-phosphate => 1-tetradecanoyl-sn-glycerol 3-phosphate + H+ + Tetradecanoate (n-C14:0) | periplasm | 3.1.1.4 | - | -
Lysophospholipase L1 (2-acylglycerophosphotidate, n-C14:0) (periplasm) | 1-tetradecanoyl-sn-glycerol 3-phosphate + H2O => Glycerol 3-phosphate + H+ + Tetradecanoate (n-C14:0) | periplasm | 3.1.1.5 | WP_044622660.1 | -
Cardiolipin synthase (periplasmic, n-C14:1) | 2 Phosphatidylglycerol (ditetradec-7-enoyl, n-C14:1) <=> Cardiolipin (tetratetradec-7-enoyl, n-C14:1) + Glycerol | periplasm | - | WP_044623235.1 or WP_044623876.1 | -
Cardiolipin hydrolase (periplasm, n-C14:1) | Cardiolipin (tetratetradec-7-enoyl, n-C14:1) + H2O => H+ + 1,2-ditetradec-7-enoyl-sn-glycerol 3-phosphate + Phosphatidylglycerol (ditetradec-7-enoyl, n-C14:1) | periplasm | - | - | -
Phospholipase A2 (phosphatidate, n-C14:1) (periplasm) | H2O + 1,2-ditetradec-7-enoyl-sn-glycerol 3-phosphate => 1-tetradec-7-enoyl-sn-glycerol 3-phosphate + H+ + Tetradecenoate (n-C14:1) | periplasm | 3.1.1.4 | - | -
Lysophospholipase L1 (2-acylglycerophosphotidate, n-C14:1) (periplasm) | 1-tetradec-7-enoyl-sn-glycerol 3-phosphate + H2O => Glycerol 3-phosphate + H+ + Tetradecenoate (n-C14:1) | periplasm | 3.1.1.5 | WP_044622660.1 | -
Cardiolipin synthase (periplasmic, n-C16:0) | 2 Phosphatidylglycerol (dihexadecanoyl, n-C16:0) <=> Cardiolipin (tetrahexadecanoyl, n-C16:0) + Glycerol | periplasm | - | WP_044623235.1 or WP_044623876.1 | -
Cardiolipin hydrolase (periplasm, n-C16:0) | Cardiolipin (tetrahexadecanoyl, n-C16:0) + H2O => H+ + 1,2-dihexadecanoyl-sn-glycerol 3-phosphate + Phosphatidylglycerol (dihexadecanoyl, n-C16:0) | periplasm | - | - | -
Phospholipase A2 (phosphatidate, n-C16:0) (periplasm) | H2O + 1,2-dihexadecanoyl-sn-glycerol 3-phosphate => 1-hexadecanoyl-sn-glycerol 3-phosphate + H+ + Hexadecanoate (n-C16:0) | periplasm | 3.1.1.4 | - | -
Lysophospholipase L1 (2-acylglycerophosphotidate, n-C16:0) (periplasm) | 1-hexadecanoyl-sn-glycerol 3-phosphate + H2O => Glycerol 3-phosphate + H+ + Hexadecanoate (n-C16:0) | periplasm | 3.1.1.5 | WP_044622660.1 | -
Cardiolipin synthase (periplasmic, n-C16:1) | 2 Phosphatidylglycerol (dihexadec-9-enoyl, n-C16:1) <=> Cardiolipin (tetrahexadec-9-enoyl, n-C16:1) + Glycerol | periplasm | - | WP_044623235.1 or WP_044623876.1 | -
Cardiolipin hydrolase (periplasm, n-C16:1) | Cardiolipin (tetrahexadec-9-enoyl, n-C16:1) + H2O => H+ + 1,2-dihexadec-9-enoyl-sn-glycerol 3-phosphate + Phosphatidylglycerol (dihexadec-9-enoyl, n-C16:1) | periplasm | - | - | -
Phospholipase A2 (phosphatidate, n-C16:1) (periplasm) | H2O + 1,2-dihexadec-9-enoyl-sn-glycerol 3-phosphate => 1-hexadec-9-enoyl-sn-glycerol 3-phosphate + H+ + Hexadecenoate (n-C16:1) | periplasm | - | - | -
Lysophospholipase L1 (2-acylglycerophosphotidate, n-C16:1) (periplasm) | 1-hexadec-9-enoyl-sn-glycerol 3-phosphate + H2O => Glycerol 3-phosphate + H+ + Hexadecenoate (n-C16:1) | periplasm | - | WP_044622660.1 | -
Cardiolipin synthase (periplasmic, n-C18:0) | 2 Phosphatidylglycerol (dioctadecanoyl, n-C18:0) <=> Cardiolipin (tetraoctadecanoyl, n-C18:0) + Glycerol | periplasm | - | WP_044623235.1 or WP_044623876.1 | -
Cardiolipin hydrolase (periplasm, n-C18:0) | Cardiolipin (tetraoctadecanoyl, n-C18:0) + H2O => H+ + 1,2-dioctadecanoyl-sn-glycerol 3-phosphate + Phosphatidylglycerol (dioctadecanoyl, n-C18:0) | periplasm | - | - | -
Phospholipase A2 (phosphatidate, n-C18:0) (periplasm) | H2O + 1,2-dioctadecanoyl-sn-glycerol 3-phosphate => 1-octadecanoyl-sn-glycerol 3-phosphate + H+ + Octadecanoate (n-C18:0) | periplasm | 3.1.1.4 | - | -
Lysophospholipase L1 (2-acylglycerophosphotidate, n-C18:0) (periplasm) | 1-octadecanoyl-sn-glycerol 3-phosphate + H2O => Glycerol 3-phosphate + H+ + Octadecanoate (n-C18:0) | periplasm | 3.1.1.5 | WP_044622660.1 | -
Cardiolipin synthase (periplasmic, n-C18:1) | 2 Phosphatidylglycerol (dioctadec-11-enoyl, n-C18:1) <=> Cardiolipin (tetraoctadec-11-enoyl, n-C18:1) + Glycerol | periplasm | - | WP_044623235.1 or WP_044623876.1 | -
Cardiolipin hydrolase (periplasm, n-C18:1) | Cardiolipin (tetraoctadec-11-enoyl, n-C18:1) + H2O => H+ + 1,2-dioctadec-11-enoyl-sn-glycerol 3-phosphate + Phosphatidylglycerol (dioctadec-11-enoyl, n-C18:1) | periplasm | - | - | -
Phospholipase A2 (phosphatidate, n-C18:1) (periplasm) | H2O + 1,2-dioctadec-11-enoyl-sn-glycerol 3-phosphate => 1-octadec-11-enoyl-sn-glycerol 3-phosphate + H+ + Octadecenoate (n-C18:1) | periplasm | - | - | -
Lysophospholipase L1 (2-acylglycerophosphotidate, n-C18:1) (periplasm) | 1-octadec-11-enoyl-sn-glycerol 3-phosphate + H2O => Glycerol 3-phosphate + H+ + Octadecenoate (n-C18:1) | periplasm | - | WP_044622660.1 | -
Glycerophosphodiester phosphodiesterase (Glycerophosphoinositol) | Sn-Glycero-3-phospho-1-inositol + H2O => Glycerol 3-phosphate + H+ + Myo-Inositol | cytosol | 3.1.4.44 | WP_044620671.1 or WP_044621037.1 or WP_044622832.1 or WP_044624548.1 | -
Glycerophosphodiester phosphodiesterase (Glycerophosphoinositol) | Sn-Glycero-3-phospho-1-inositol + H2O => Glycerol 3-phosphate + H+ + Myo-Inositol | periplasm | 3.1.4.44 | WP_044622832.1 | -
Lysophospholipase L2 (2-acylglycerophosphoethanolamine, n-C12:0) | 2-Acyl-sn-glycero-3-phosphoethanolamine (n-C12:0) + H2O => Dodecanoate (n-C12:0) + Sn-Glycero-3-phosphoethanolamine + H+ | cytosol | - | WP_044622268.1 | -
Glycerophosphodiester phosphodiesterase (Glycerophosphoethanolamine) | Sn-Glycero-3-phosphoethanolamine + H2O => Ethanolamine + Glycerol 3-phosphate + H+ | cytosol | 3.1.4.46 | WP_044620671.1 or WP_044621037.1 or WP_044622832.1 or WP_044624548.1 | -
Lysophospholipase L2 (2-acylglycerophosphoethanolamine, n-C14:0) | 2-Acyl-sn-glycero-3-phosphoethanolamine (n-C14:0) + H2O => Sn-Glycero-3-phosphoethanolamine + H+ + Tetradecanoate (n-C14:0) | cytosol | - | WP_044622268.1 | -
Lysophospholipase L2 (2-acylglycerophosphoethanolamine, n-C14:1) | 2-Acyl-sn-glycero-3-phosphoethanolamine (n-C14:1) + H2O => Sn-Glycero-3-phosphoethanolamine + H+ + Tetradecenoate (n-C14:1) | cytosol | - | WP_044622268.1 | -
Lysophospholipase L2 (2-acylglycerophosphoethanolamine, n-C16:0) | 2-Acyl-sn-glycero-3-phosphoethanolamine (n-C16:0) + H2O => Sn-Glycero-3-phosphoethanolamine + H+ + Hexadecanoate (n-C16:0) | cytosol | 3.1.1.5 | WP_044622268.1 | -
Lysophospholipase L2 (2-acylglycerophosphoethanolamine, n-C16:1) | 2-Acyl-sn-glycero-3-phosphoethanolamine (n-C16:1) + H2O => Sn-Glycero-3-phosphoethanolamine + H+ + Hexadecenoate (n-C16:1) | cytosol | - | WP_044622268.1 | -
Lysophospholipase L2 (2-acylglycerophosphoethanolamine, n-C18:0) | 2-Acyl-sn-glycero-3-phosphoethanolamine (n-C18:0) + H2O => Sn-Glycero-3-phosphoethanolamine + H+ + Octadecanoate (n-C18:0) | cytosol | 3.1.1.5 | WP_044622268.1 | -
Lysophospholipase L2 (2-acylglycerophosphoethanolamine, n-C18:1) | 2-Acyl-sn-glycero-3-phosphoethanolamine (n-C18:1) + H2O => Sn-Glycero-3-phosphoethanolamine + H+ + Octadecenoate (n-C18:1) | cytosol | - | WP_044622268.1 | -
Phosphatidylglycerol phosphate phosphatase (periplasm, n-C14:0) | H2O + Phosphatidylglycerophosphate (didodecanoyl, n-C12:0) => Phosphatidylglycerol (didodecanoyl, n-C12:0) + Phosphate | periplasm | 3.1.3.27 | WP_044624071.1 or WP_082060693.1 | -
Phosphatidylglycerol phosphate phosphatase (periplasm, n-C14:0) | H2O + Phosphatidylglycerophosphate (ditetradecanoyl, n-C14:0) => Phosphatidylglycerol (ditetradecanoyl, n-C14:0) + Phosphate | periplasm | - | WP_044624071.1 or WP_082060693.1 | -
Phosphatidylglycerol phosphate phosphatase (periplasm, n-C14:1) | H2O + Phosphatidylglycerophosphate (ditetradec-7-enoyl, n-C14:1) => Phosphatidylglycerol (ditetradec-7-enoyl, n-C14:1) + Phosphate | periplasm | - | WP_044624071.1 or WP_082060693.1 | -
Phosphatidylglycerol phosphate phosphatase (periplasm, n-C16:0) | H2O + Phosphatidylglycerophosphate (dihexadecanoyl, n-C16:0) => Phosphatidylglycerol (dihexadecanoyl, n-C16:0) + Phosphate | periplasm | 3.1.3.27 | WP_044624071.1 or WP_082060693.1 | -
Phosphatidylglycerol phosphate phosphatase (periplasm, n-C16:1) | H2O + Phosphatidylglycerophosphate (dihexadec-9-enoyl, n-C16:1) => Phosphatidylglycerol (dihexadec-9-enoyl, n-C16:1) + Phosphate | periplasm | 3.1.3.27 | WP_044624071.1 or WP_082060693.1 | -
Phosphatidylglycerol phosphate phosphatase (periplasm, n-C18:0) | H2O + Phosphatidylglycerophosphate (dioctadecanoyl, n-C18:0) => Phosphatidylglycerol (dioctadecanoyl, n-C18:0) + Phosphate | periplasm | 3.1.3.27 | WP_044624071.1 or WP_082060693.1 | -
Phosphatidylglycerol phosphate phosphatase (periplasm, n-C18:1) | H2O + Phosphatidylglycerophosphate (dioctadec-11-enoyl, n-C18:1) => Phosphatidylglycerol (dioctadec-11-enoyl, n-C18:1) + Phosphate | periplasm | 3.1.3.27 | WP_044624071.1 or WP_082060693.1 | -
Phospholipase A1 (phosphatidylethanolamine, n-C12:0) (periplasm) | H2O + Phosphatidylethanolamine (didodecanoyl, n-C12:0) => 2-Acyl-sn-glycero-3-phosphoethanolamine (n-C12:0) + Dodecanoate (n-C12:0) + H+ | periplasm | - | - | -
Phospholipase A1 (phosphatidylethanolamine, n-C14:0) (periplasm) | H2O + Phosphatidylethanolamine (ditetradecanoyl, n-C14:0) => 2-Acyl-sn-glycero-3-phosphoethanolamine (n-C14:0) + H+ + Tetradecanoate (n-C14:0) | periplasm | - | - | -
Phospholipase A1 (phosphatidylethanolamine, n-C14:1) (periplasm) | H2O + Phosphatidylethanolamine (ditetradec-7-enoyl, n-C14:1) => 2-Acyl-sn-glycero-3-phosphoethanolamine (n-C14:1) + H+ + Tetradecenoate (n-C14:1) | periplasm | - | - | -
Phospholipase A1 (phosphatidylethanolamine, n-C16:1) (periplasm) | H2O + Phosphatidylethanolamine (dihexadec-9enoyl, n-C16:1) => 2-Acyl-sn-glycero-3-phosphoethanolamine (n-C16:1) + H+ + Hexadecenoate (n-C16:1) | periplasm | - | - | -
Phospholipase A1 (phosphatidylethanolamine, n-C18:1) (periplasm) | H2O + Phosphatidylethanolamine (dioctadec-11-enoyl, n-C18:1) => 2-Acyl-sn-glycero-3-phosphoethanolamine (n-C18:1) + H+ + Octadecenoate (n-C18:1) | periplasm | - | - | -
Phospholipase A2 (phosphatidylethanolamine, n-C16:0) (periplasm) | H2O + Phosphatidylethanolamine (dihexadecanoyl, n-C16:0) => 1-Acyl-sn-glycero-3-phosphoethanolamine (n-C16:0) + H+ + Hexadecanoate (n-C16:0) | periplasm | - | - | -
Lysophospholipase L1 (2-acylglycerophosphoethanolamine, n-C16:0) (periplasm) | 1-Acyl-sn-glycero-3-phosphoethanolamine (n-C16:0) + H2O => Sn-Glycero-3-phosphoethanolamine + H+ + Hexadecanoate (n-C16:0) | periplasm | - | WP_044622660.1 | -
Glycerophosphodiester phosphodiesterase (Glycerophosphoethanolamine) | Sn-Glycero-3-phosphoethanolamine + H2O => Ethanolamine + Glycerol 3-phosphate + H+ | periplasm | 3.1.4.46 | WP_044622832.1 | -
Phospholipase A2 (phosphatidylethanolamine, n-C18:0) (periplasm) | H2O + Phosphatidylethanolamine (dioctadecanoyl, n-C18:0) => 1-Acyl-sn-glycero-3-phosphoethanolamine (n-C18:0) + H+ + Octadecanoate (n-C18:0) | periplasm | - | - | -
Lysophospholipase L1 (2-acylglycerophosphoethanolamine, n-C18:0) (periplasm) | 1-Acyl-sn-glycero-3-phosphoethanolamine (n-C18:0) + H2O => Sn-Glycero-3-phosphoethanolamine + H+ + Octadecanoate (n-C18:0) | periplasm | - | WP_044622660.1 | -